Organism: Treponema denticola ATCC 35405. Proteins placed by automatic annotation (unreviewed entries).

Member: tRNA uracil 4-sulfurtransferase (EC 2.8.1.4). Genes: thiI (TDE_2568, Q73K23)
  [ThiI sulfur-carrier protein]-S-sulfanyl-L-cysteine + a uridine in tRNA + 2 reduced [2Fe-2S]-[ferredoxin] + ATP + H(+) = [ThiI sulfur-carrier protein]-L-cysteine + a 4-thiouridine in tRNA + 2 oxidized [2Fe-2S]-[ferredoxin] + AMP + diphosphate [RHEA:24176]
  [ThiS sulfur-carrier protein]-C-terminal Gly-Gly-AMP + S-sulfanyl-L-cysteinyl-[cysteine desulfurase] + AH2 = [ThiS sulfur-carrier protein]-C-terminal-Gly-aminoethanethioate + L-cysteinyl-[cysteine desulfurase] + A + AMP + 2 H(+) [RHEA:43340]

Pathway: thiamine diphosphate biosynthesis (cofactor biosynthesis) in Treponema denticola ATCC 35405.
